Organism: Cucumis sativus
Source: MapMan bin assignment (MapMan store resource 536)

Uroporphyrinogen III decarboxylase (2):
csav3_4g008050, csav3_5g010770

Coproporphyrinogen III oxidase activities (2):
csav3_1g000810 csav3_4g007220

Protoporphyrinogen oxidase (1):
csav3_5g018640

MapMan bin: Coenzyme metabolism > tetrapyrrole biosynthesis > protoporphyrin IX formation
Identifier: 7.12.4
Parent bin: Coenzyme metabolism > tetrapyrrole biosynthesis
Child terms with annotated genes: Coenzyme metabolism > tetrapyrrole biosynthesis > protoporphyrin IX formation > uroporphyrinogen III decarboxylase (2); Coenzyme metabolism > tetrapyrrole biosynthesis > protoporphyrin IX formation > coproporphyrinogen III oxidase activities (2); Coenzyme metabolism > tetrapyrrole biosynthesis > protoporphyrin IX formation > protoporphyrinogen IX oxidase (1)
